Protein lipoylation via endogenous pathway in Massilia eburnea

Class: Protein modification. Proteins placed by automatic annotation (unreviewed entries).

Sub-pathway: protein N(6)-(lipoyl)lysine from octanoyl-[acyl-carrier-protein]
Step 1 of 2: lipoyl(octanoyl) transferase (EC 2.3.1.181). Genes: lipB (GM658_15420, A0A6L6QIV1)
  octanoyl-[ACP] + L-lysyl-[protein] = N(6)-octanoyl-L-lysyl-[protein] + holo-[ACP] + H(+) [RHEA:17665]
Step 2 of 2: lipoyl synthase (EC 2.8.1.8). Genes: lipA (GM658_15425, A0A6L6QIH6)
  [[Fe-S] cluster scaffold protein carrying a second [4Fe-4S](2+) cluster] + N(6)-octanoyl-L-lysyl-[protein] + 2 oxidized [2Fe-2S]-[ferredoxin] + 2 S-adenosyl-L-methionine + 4 H(+) = [[Fe-S] cluster scaffold protein] + N(6)-[(R)-dihydrolipoyl]-L-lysyl-[protein] + 4 Fe(3+) + 2 hydrogen sulfide + 2 5'-deoxyadenosine + 2 L-methionine + 2 reduced [2Fe-2S]-[ferredoxin] [RHEA:16585]
